Organism: Tarenaya hassleriana
Source: MapMan bin assignment (PLAZA 5.0)

Genes assigned to this bin (2):
- THA.LOC104826596
- THA.LOC104821321

MapMan bin: Carbohydrate metabolism > nucleotide sugar biosynthesis > GDP-L-fucose biosynthesis > de novo biosynthesis > GDP-D-mannose 4,6-dehydratase (MUR1)
Identifier: 3.13.2.1.1
Parent bin: Carbohydrate metabolism > nucleotide sugar biosynthesis > GDP-L-fucose biosynthesis > de novo biosynthesis
